KBase model GCF_001185205.1: Propanoate metabolism
Organism: Devosia sp. H5989
7 reactions and 5 genes.
The model file names no subsystems; reactions are grouped by the subsystem or pathway that their identifiers have in BiGG, VMH, KEGG or MetaCyc, so a group may be only a fragment of its pathway.

reaction | equation | compartment | EC | gene rule | PMID
2-Methyl-3-oxopropanoate:NAD+ oxidoreductase (CoA-propanoylating) | NAD + CoA + 3-Oxo-2-methylpropanoate ⇌ NADH + CO2 + Propionyl-CoA | cytosol | 1.2.1.27 | XM25_RS17970 | -
propanoyl-CoA:oxaloacetate C-propanoyltransferase (thioester-hydrolysing, 1-carboxyethyl-forming) | H2O + Oxaloacetate + Propionyl-CoA → CoA + H+ + 2-Methylcitrate | cytosol | 2.3.3.5, 4.1.3.31 | XM25_RS07105 | -
Propanoate:CoA ligase (ADP-forming) | ATP + CoA + Propionate ⇌ ADP + Phosphate + Propionyl-CoA | cytosol | 6.2.1.13 | XM25_RS10625 | -
glycerone-phosphate phosphate-lyase (methylglyoxal-forming) | Glycerone-phosphate → Phosphate + 2-Oxopropanal | cytosol | 4.2.3.3 | XM25_RS16930 | -
ATP:propanoate adenylyltransferase | PPi + Propionyladenylate → ATP + Propionate | cytosol | 6.2.1.1, 6.2.1.17 | XM25_RS10625 | -
ATP:propanoate phosphotransferase | ATP + Propionate ⇌ ADP + Propionyl phosphate | cytosol | 2.7.2.1, 2.7.2.15 | XM25_RS08465 | -
Propionyladenylate:CoA propionyltransferase | CoA + Propionyladenylate → AMP + H+ + Propionyl-CoA | cytosol | 6.2.1.1, 6.2.1.17 | XM25_RS10625 | -